7,8-dihydroneopterin triphosphate biosynthesis in Maribacter orientalis

Class: Cofactor biosynthesis. Proteins placed by automatic annotation (unreviewed entries).

Sub-pathway: 7,8-dihydroneopterin triphosphate from GTP
Step 1 of 1: GTP cyclohydrolase I (EC 3.5.4.16). Genes: folE (SAMN04488008_103191, A0A1H7NIG9), folE (SAMN04488008_107120, A0A1H7UGW1)
  GTP + H2O = 7,8-dihydroneopterin 3'-triphosphate + formate + H(+) [RHEA:17473]
